Organism: Allium sativum
Source: MapMan bin assignment (PLAZA 5.0)

Genes assigned to this bin (3):
- Asa4G00955
- Asa2G04585
- Asa7G02107

MapMan bin: Vesicle trafficking > post-Golgi trafficking > vesicle tethering > RAB5-RAB7-dependent pathway > RAB5 nucleotide exchange factor (VPS9)
Identifier: 22.3.4.5.2
Parent bin: Vesicle trafficking > post-Golgi trafficking > vesicle tethering > RAB5-RAB7-dependent pathway
